N-acetylneuraminate degradation in Nocardioides immobilis

Class: Amino-sugar metabolism. Proteins placed by automatic annotation (unreviewed entries).

Sub-pathway: D-fructose 6-phosphate from N-acetylneuraminate
Step 5 of 5: glucosamine-6-phosphate deaminase (EC 3.5.99.6). Genes: nagB (D0Z08_10350, A0A417Y3A5)
  alpha-D-glucosamine 6-phosphate + H2O = beta-D-fructose 6-phosphate + NH4(+) [RHEA:12172]
